L-tryptophan degradation via kynurenine pathway in Bacillus manliponensis

Class: Amino-acid degradation. Proteins placed by automatic annotation (unreviewed entries).

Sub-pathway: L-kynurenine from L-tryptophan
Step 1 of 2: tryptophan 2,3-dioxygenase (EC 1.13.11.11). Genes: kynA (BAMA_06680, A0A073JVA4)
  L-tryptophan + O2 = N-formyl-L-kynurenine [RHEA:24536]
Step 2 of 2: arylformamidase (EC 3.5.1.9). Genes: kynB (BAMA_06675, A0A073JT20)
  N-formyl-L-kynurenine + H2O = L-kynurenine + formate + H(+) [RHEA:13009]
